Pathway: Arginine and proline metabolism - Shinella sp. HZN7
KEGG pathway shz00330
Organism: Shinella sp. HZN7 (Prokaryotes > Bacteria > Alphaproteobacteria > Shinella)
Derived from the reference map by orthology, which does not show that the pathway is active here.
Class: Metabolism > Amino acid metabolism

Proline biosynthesis, glutamate => proline (module M00015, complete in this genome)
1. L-Glutamate => L-Glutamyl 5-phosphate. ATP + L-Glutamate <=> ADP + L-Glutamyl 5-phosphate (R00239, EC 2.7.2.11). Catalysed by glutamate 5-kinase: shn_19715.
2. L-Glutamyl 5-phosphate => L-Glutamate 5-semialdehyde. L-Glutamate 5-semialdehyde + Orthophosphate + NADP+ <=> L-Glutamyl 5-phosphate + NADPH + H+ (R03313, EC 1.2.1.41). Catalysed by glutamate-5-semialdehyde dehydrogenase: shn_19720.
3. L-Glutamate 5-semialdehyde <=> (S)-1-Pyrroline-5-carboxylate. L-Glutamate 5-semialdehyde <=> (S)-1-Pyrroline-5-carboxylate + H2O (R03314). Non-enzymatic.
4. (S)-1-Pyrroline-5-carboxylate <=> L-Proline. L-Proline + NADP+ <=> (S)-1-Pyrroline-5-carboxylate + NADPH + H+ (R01251, EC 1.5.1.2). Catalysed by pyrroline-5-carboxylate reductase: shn_12845, shn_16945.

Polyamine biosynthesis, arginine => ornithine => putrescine (module M00134, complete in this genome)
1. L-Arginine => L-Ornithine. L-Arginine + H2O <=> L-Ornithine + Urea (R00551, EC 3.5.3.1). Catalysed by arginase: shn_29370.
2. L-Ornithine => Putrescine. L-Ornithine <=> Putrescine + CO2 (R00670, EC 4.1.1.17). Catalysed by ornithine decarboxylase: shn_15685.

Proline degradation, proline => glutamate (module M00970, complete in this genome)
1. L-Proline => (S)-1-Pyrroline-5-carboxylate. L-Proline + Quinone <=> (S)-1-Pyrroline-5-carboxylate + Hydroquinone (R01253, EC 1.5.5.2). Catalysed by RHH-type transcriptional regulator, proline utilization regulon repressor / proline dehydrogenase / delta 1-pyrroline-5-carboxylate dehydrogenase: putA (shn_16615).
2. (S)-1-Pyrroline-5-carboxylate <=> L-Glutamate 5-semialdehyde. L-Glutamate 5-semialdehyde <=> (S)-1-Pyrroline-5-carboxylate + H2O (R03314). Non-enzymatic.
3. L-Glutamate 5-semialdehyde => L-Glutamate. L-Glutamate 5-semialdehyde + NADP+ + H2O <=> L-Glutamate + NADPH + H+ (R13148, EC 1.2.1.88). Catalysed by RHH-type transcriptional regulator, proline utilization regulon repressor / proline dehydrogenase / delta 1-pyrroline-5-carboxylate dehydrogenase: putA.

GABA biosynthesis, prokaryotes, putrescine => GABA (module M00136, partly present)
1. Putrescine => gamma-L-Glutamylputrescine. Reaction R07414. No gene is listed for this step.
2. gamma-L-Glutamylputrescine => gamma-Glutamyl-gamma-aminobutyraldehyde. gamma-L-Glutamylputrescine + H2O + Oxygen <=> gamma-Glutamyl-gamma-aminobutyraldehyde + Ammonia + Hydrogen peroxide (R07415, EC 1.4.3.-). Catalysed by gamma-glutamylputrescine oxidase: shn_19210, shn_01830.
3. gamma-Glutamyl-gamma-aminobutyraldehyde => 4-(L-gamma-Glutamylamino)butanoate. gamma-Glutamyl-gamma-aminobutyraldehyde + NAD+ + H2O <=> 4-(L-gamma-Glutamylamino)butanoate + NADH + H+ (R07417, EC 1.2.1.99). Catalysed by 4-(gamma-glutamylamino)butanal dehydrogenase: shn_18505, shn_10740, shn_28125, shn_16760. Alternatively: gamma-Glutamyl-gamma-aminobutyraldehyde + NADP+ + H2O <=> 4-(L-gamma-Glutamylamino)butanoate + NADPH + H+ (R07418, EC 1.2.1.99). Catalysed by 4-(gamma-glutamylamino)butanal dehydrogenase: shn_18505, shn_10740, shn_28125, shn_16760.
4. 4-(L-gamma-Glutamylamino)butanoate => 4-Aminobutanoate. Reaction R07419. No gene is listed for this step.

Further reactions
Agmatine => Putrescine. Agmatine + H2O <=> Putrescine + Urea (R01157, EC 3.5.3.11). Catalysed by agmatinase: shn_06775, shn_26105.
N4-Acetylaminobutanal => 4-Acetamidobutanoate. N4-Acetylaminobutanal + NAD+ + H2O <=> 4-Acetamidobutanoate + NADH + H+ (R05050, EC 1.2.1.3). Catalysed by aldehyde dehydrogenase (NAD+): shn_17265.
(S)-1-Pyrroline-5-carboxylate <=> L-Proline. L-Proline + NAD+ <=> (S)-1-Pyrroline-5-carboxylate + NADH + H+ (R01248, EC 1.5.1.2). Catalysed by pyrroline-5-carboxylate reductase: shn_12845, shn_16945.
4-Guanidinobutanamide => 4-Guanidinobutanoate. 4-Guanidinobutanamide + H2O <=> 4-Guanidinobutanoate + Ammonia (R03180, EC 3.5.1.4). Catalysed by amidase: shn_26220, amiE (shn_10805), shn_11170.
Octopine => L-Arginine. Octopine + H2O + Acceptor <=> L-Arginine + Pyruvate + Reduced acceptor (R12707). Catalysed by octopine oxidase subunit A: shn_16960; octopine oxidase subunit B: shn_16970.
L-Arginine => 5-Guanidino-2-oxopentanoate. L-Arginine + Pyruvate <=> 5-Guanidino-2-oxopentanoate + L-Alanine (R08197, EC 2.6.1.84). Catalysed by arginine:pyruvate transaminase: shn_00815.
5-Guanidino-2-oxopentanoate => 4-Guanidinobutanal. 5-Guanidino-2-oxopentanoate <=> 4-Guanidinobutanal + CO2 (R03178, EC 4.1.1.75). Catalysed by 5-guanidino-2-oxopentanoate decarboxylase: shn_17240.
N-Carbamoylputrescine => Putrescine. N-Carbamoylputrescine + H2O <=> Putrescine + CO2 + Ammonia (R01152, EC 3.5.1.53). Catalysed by N-carbamoylputrescine amidase: shn_23180.
4-Aminobutyraldehyde => 4-Aminobutanoate. 4-Aminobutyraldehyde + NADP+ + H2O <=> 4-Aminobutanoate + NADPH + H+ (R01986, EC 1.2.1.3). Catalysed by aldehyde dehydrogenase (NAD+): shn_17265.
4-Aminobutyraldehyde => 4-Aminobutanoate. 4-Aminobutyraldehyde + NAD+ + H2O <=> 4-Aminobutanoate + NADH + H+ (R02549, EC 1.2.1.19, 1.2.1.3). Catalysed by aldehyde dehydrogenase (NAD+): shn_17265; aminobutyraldehyde dehydrogenase: shn_12175.
Putrescine => 4-Aminobutyraldehyde. Putrescine + Pyruvate <=> 4-Aminobutyraldehyde + L-Alanine (R08714, EC 2.6.1.113). Catalysed by putrescine---pyruvate transaminase: shn_05705.
Carboxyspermidine => Spermidine. Carboxyspermidine <=> Spermidine + CO2 (R09081, EC 4.1.1.96). Catalysed by carboxynorspermidine decarboxylase: shn_03305.
Creatine => Urea + Sarcosine. Creatine + H2O <=> Sarcosine + Urea (R01566, EC 3.5.3.3). Catalysed by creatinase: shn_25500.
Creatinine <=> Creatine. Creatinine + H2O <=> Creatine (R01884, EC 3.5.2.10). Catalysed by creatinine amidohydrolase: shn_27485, shn_15635, shn_17120.
Creatinine => N-Methylhydantoin. Creatinine + H2O <=> N-Methylhydantoin + Ammonia (R02922, EC 3.5.4.21). Catalysed by cytosine/creatinine deaminase: shn_28855, shn_32645, shn_17135.
N-Methylhydantoin <=> N-Carbamoylsarcosine. ATP + N-Methylhydantoin + 2 H2O <=> ADP + Orthophosphate + N-Carbamoylsarcosine (R03187, EC 3.5.2.14). Catalysed by N-methylhydantoinase A: shn_22810, shn_22905; N-methylhydantoinase B: shn_22815, shn_22910.
L-Glutamate 5-semialdehyde => L-Glutamate. L-Glutamate 5-semialdehyde + NAD+ + H2O <=> L-Glutamate + NADH + H+ (R00245, EC 1.2.1.88). Catalysed by RHH-type transcriptional regulator, proline utilization regulon repressor / proline dehydrogenase / delta 1-pyrroline-5-carboxylate dehydrogenase: putA.
(S)-1-Pyrroline-5-carboxylate => L-Glutamate. (S)-1-Pyrroline-5-carboxylate + NAD+ + 2 H2O <=> L-Glutamate + NADH + H+ (R00707, EC 1.2.1.88). Catalysed by RHH-type transcriptional regulator, proline utilization regulon repressor / proline dehydrogenase / delta 1-pyrroline-5-carboxylate dehydrogenase: putA.
L-1-Pyrroline-3-hydroxy-5-carboxylate => Hydroxyproline. Hydroxyproline + NAD+ <=> L-1-Pyrroline-3-hydroxy-5-carboxylate + NADH + H+ (R03291, EC 1.5.1.2). Catalysed by pyrroline-5-carboxylate reductase: shn_12845, shn_16945.
L-1-Pyrroline-3-hydroxy-5-carboxylate => Hydroxyproline. Hydroxyproline + NADP+ <=> L-1-Pyrroline-3-hydroxy-5-carboxylate + NADPH + H+ (R03293, EC 1.5.1.2). Catalysed by pyrroline-5-carboxylate reductase: shn_12845, shn_16945.
L-4-Hydroxyglutamate semialdehyde => L-erythro-4-Hydroxyglutamate. L-erythro-4-Hydroxyglutamate + NADH + H+ <=> L-4-Hydroxyglutamate semialdehyde + NAD+ + H2O (R05051, EC 1.2.1.88). Catalysed by RHH-type transcriptional regulator, proline utilization regulon repressor / proline dehydrogenase / delta 1-pyrroline-5-carboxylate dehydrogenase: putA.
L-erythro-4-Hydroxyglutamate => (4R)-4-Hydroxy-2-oxoglutarate. L-erythro-4-Hydroxyglutamate + 2-Oxoglutarate <=> (4R)-4-Hydroxy-2-oxoglutarate + L-Glutamate (R05052, EC 2.6.1.1). Catalysed by aspartate aminotransferase: shn_12705, shn_19195, shn_02565; aspartate aminotransferase: shn_18000.
L-erythro-4-Hydroxyglutamate => (4R)-4-Hydroxy-2-oxoglutarate. D-Aspartate + (4R)-4-Hydroxy-2-oxoglutarate <=> Oxaloacetate + L-erythro-4-Hydroxyglutamate (R05053, EC 2.6.1.21). Catalysed by D-alanine transaminase: shn_09670, shn_23010.
L-1-Pyrroline-3-hydroxy-5-carboxylate => L-erythro-4-Hydroxyglutamate. L-1-Pyrroline-3-hydroxy-5-carboxylate + NAD+ + 2 H2O <=> L-erythro-4-Hydroxyglutamate + NADH + H+ (R04444, EC 1.2.1.88). Catalysed by RHH-type transcriptional regulator, proline utilization regulon repressor / proline dehydrogenase / delta 1-pyrroline-5-carboxylate dehydrogenase: putA.
L-1-Pyrroline-3-hydroxy-5-carboxylate => L-erythro-4-Hydroxyglutamate. L-1-Pyrroline-3-hydroxy-5-carboxylate + NADP+ + 2 H2O <=> L-erythro-4-Hydroxyglutamate + NADPH + H+ (R04445, EC 1.2.1.88). Catalysed by RHH-type transcriptional regulator, proline utilization regulon repressor / proline dehydrogenase / delta 1-pyrroline-5-carboxylate dehydrogenase: putA.
L-Ornithine <=> L-Proline. L-Ornithine <=> L-Proline + Ammonia (R00671, EC 4.3.1.12). Catalysed by ornithine cyclodeaminase: shn_29375.
Peptide => L-Proline. Peptide + H2O <=> L-Proline + Peptide (R00135, EC 3.4.11.5). Catalysed by proline iminopeptidase: shn_06180, shn_34360.
trans-3-Hydroxy-L-proline => 1-Pyrroline-2-carboxylate. trans-3-Hydroxy-L-proline <=> 1-Pyrroline-2-carboxylate + H2O (R04374, EC 4.2.1.77). Catalysed by trans-L-3-hydroxyproline dehydratase: shn_21240.
Carboxynorspermidine => Norspermidine. Carboxynorspermidine <=> Norspermidine + CO2 (R09082, EC 4.1.1.96). Catalysed by carboxynorspermidine decarboxylase: shn_03305.
cis-3-Hydroxy-L-proline => 1-Pyrroline-2-carboxylate. cis-3-Hydroxy-L-proline <=> 1-Pyrroline-2-carboxylate + H2O (R11625, EC 4.2.1.171). Catalysed by cis-L-3-hydroxyproline dehydratase: shn_20870.

Modules complete in this genome
Polyamine biosynthesis, arginine => ornithine => putrescine (M00134)
Proline biosynthesis, glutamate => proline (M00015)
Proline degradation, proline => glutamate (M00970)
